# Styrene degradation - Acinetobacter seifertii
KEGG pathway asei00643
Organism: Acinetobacter seifertii (Prokaryotes > Bacteria > other Gammaproteobacteria > Acinetobacter)
Derived from the reference map by orthology, which does not show that the pathway is active here.
Class: Metabolism > Xenobiotics biodegradation and metabolism

Reactions:
- 4-Maleylacetoacetate <=> 4-Fumarylacetoacetate (R03181, EC 5.2.1.2). Catalysed by maleylacetoacetate isomerase: maiA (I8T81_00345).
- 4-Fumarylacetoacetate => Fumarate + Acetoacetate. Acetoacetate + Fumarate <=> 4-Fumarylacetoacetate + H2O (R01364, EC 3.7.1.2). Catalysed by fumarylacetoacetase: fahA (I8T81_00350).
- Acrylamide => Acrylic acid. Acrylic acid + Ammonia <=> Acrylamide + H2O (R05551, EC 3.5.1.4). Catalysed by amidase: I8T81_08690.
- Phenylacetaldehyde => Phenylacetic acid. Phenylacetaldehyde + NAD+ + H2O <=> Phenylacetic acid + NADH + H+ (R02536, EC 1.2.1.39). Catalysed by phenylacetaldehyde dehydrogenase: I8T81_08750.
- 2-Phenylacetamide => Phenylacetic acid. 2-Phenylacetamide + H2O <=> Phenylacetic acid + Ammonia (R02540, EC 3.5.1.4). Catalysed by amidase: I8T81_08690.
